One subsystem of EMBL GEMs Actinoplanes awajinensis subsp mycoplanecinus NRRL B 16712, a genome-scale metabolic model of Actinoplanes awajinensis subsp mycoplanecinus NRRL B 16712: 51 reactions and 34 genes.
The model file names no subsystems; reactions are grouped by the subsystem or pathway that their identifiers have in BiGG, VMH, KEGG or MetaCyc, so a group may be only a fragment of its pathway.

1. Acyl-CoA dehydrogenase (butanoyl-CoA), EC 1.3.99.3
   Butanoyl-CoA + FAD <=> Crotonoyl-CoA + FADH2  (cytosol)
   Genes: WP_067685392.1 or WP_067685582.1 or WP_067688011.1 or WP_067688811.1 or WP_067692075.1 or WP_067699706.1 or WP_067701830.1 or WP_083970915.1

2. 3-hydroxyacyl-CoA dehydratase (3-hydroxybutanoyl-CoA), EC 4.2.1.55
   (S)-3-Hydroxybutanoyl-CoA <=> Crotonoyl-CoA + H2O  (cytosol)
   Genes: WP_067685231.1 or WP_067685258.1 or WP_067686769.1 or WP_067688673.1 or WP_067689520.1 or WP_067696996.1 or WP_067704110.1 or WP_083972254.1

3. Acyl-CoA dehydrogenase (hexanoyl-CoA), EC 1.3.99.3
   FAD + Hexanoyl-CoA (n-C6:0CoA) <=> FADH2 + Trans-Hex-2-enoyl-CoA  (cytosol)
   Genes: WP_067685392.1 or WP_067685582.1 or WP_067688011.1 or WP_067688811.1 or WP_067692075.1 or WP_067699706.1 or WP_067701830.1 or WP_083970915.1

4. 3-hydroxyacyl-CoA dehydratase (3-hydroxyhexanoyl-CoA), EC 4.2.1.74
   (S)-3-Hydroxyhexanoyl-CoA <=> H2O + Trans-Hex-2-enoyl-CoA  (cytosol)
   Genes: WP_067685231.1 or WP_067685258.1 or WP_067686769.1 or WP_067688673.1 or WP_067689520.1 or WP_067696996.1 or WP_067704110.1

5. Acyl-CoA dehydrogenase (octanoyl-CoA), EC 1.3.99.3
   FAD + Octanoyl-CoA (n-C8:0CoA) <=> FADH2 + Trans-Oct-2-enoyl-CoA  (cytosol)
   Genes: WP_067685392.1 or WP_067685582.1 or WP_067688011.1 or WP_067688811.1 or WP_067692075.1 or WP_067699706.1 or WP_067701830.1 or WP_083970915.1

6. 3-hydroxyacyl-CoA dehydratase (3-hydroxyoctanoyl-CoA), EC 4.2.1.74
   (S)-3-Hydroxyoctanoyl-CoA <=> H2O + Trans-Oct-2-enoyl-CoA  (cytosol)
   Genes: WP_067685231.1 or WP_067685258.1 or WP_067686769.1 or WP_067688673.1 or WP_067689520.1 or WP_067696996.1 or WP_067704110.1

7. Acyl-CoA dehydrogenase (dodecanoyl-CoA), EC 1.3.99.3
   Dodecanoyl-CoA (n-C12:0CoA) + FAD => Trans-Dodec-2-enoyl-CoA + FADH2  (cytosol)
   Genes: WP_067685392.1 or WP_067685582.1 or WP_067688011.1 or WP_067688811.1 or WP_067692075.1 or WP_067699706.1 or WP_067701830.1 or WP_083970915.1

8. 3-hydroxyacyl-CoA dehydratase (3-hydroxydodecanoyl-CoA), EC 4.2.1.74
   (S)-3-Hydroxydodecanoyl-CoA <=> Trans-Dodec-2-enoyl-CoA + H2O  (cytosol)
   Genes: WP_067685231.1 or WP_067685258.1 or WP_067686769.1 or WP_067688673.1 or WP_067689520.1 or WP_067696996.1 or WP_067704110.1

9. Acyl-CoA dehydrogenase (tetradecanoyl-CoA), EC 1.3.99.3
   FAD + Tetradecanoyl-CoA (n-C14:0CoA) <=> FADH2 + Trans-Tetradec-2-enoyl-CoA  (cytosol)
   Genes: WP_067685392.1 or WP_067685582.1 or WP_067688011.1 or WP_067688811.1 or WP_067692075.1 or WP_067699706.1 or WP_067701830.1 or WP_083970915.1

10. 3-cis-2-trans-enoyl-CoA isomerase, EC 5.3.3.8
   Tetradecenoyl-CoA (n-C14:1CoA) <=> Trans-Tetradec-2-enoyl-CoA  (cytosol)
   Genes: WP_067685231.1 or WP_067685258.1 or WP_067686769.1 or WP_067688673.1 or WP_067696996.1 or WP_067704110.1 or WP_083970881.1

11. 3-hydroxyacyl-CoA dehydratase (3-hydroxytetradecanoyl-CoA), EC 4.2.1.74
   (S)-3-Hydroxytetradecanoyl-CoA <=> H2O + Trans-Tetradec-2-enoyl-CoA  (cytosol)
   Genes: WP_067685231.1 or WP_067685258.1 or WP_067686769.1 or WP_067688673.1 or WP_067689520.1 or WP_067696996.1 or WP_067704110.1

12. Acyl-CoA dehydrogenase (octadecanoyl-CoA)
   FAD + Stearoyl-CoA (n-C18:0CoA) <=> FADH2 + Trans-Octadec-2-enoyl-CoA  (cytosol)
   Genes: WP_067685392.1 or WP_067685582.1 or WP_067688011.1 or WP_067688811.1 or WP_067692075.1 or WP_067699706.1 or WP_067701830.1 or WP_083970915.1

13. 3-cis-2-trans-enoyl-CoA isomerase, EC 5.3.3.8
   Octadecenoyl-CoA (n-C18:1CoA) <=> Trans-Octadec-2-enoyl-CoA  (cytosol)
   Genes: WP_067685231.1 or WP_067685258.1 or WP_067686769.1 or WP_067688673.1 or WP_067696996.1 or WP_067704110.1 or WP_083970881.1

14. 3-hydroxyacyl-CoA dehydratase (3-hydroxyoctadecanoyl-CoA), EC 4.2.1.134
   (S)-3-Hydroxyoctadecanoyl-CoA <=> H2O + Trans-Octadec-2-enoyl-CoA  (cytosol)
   Genes: WP_067685231.1 or WP_067685258.1 or WP_067686769.1 or WP_067688673.1 or WP_067689520.1 or WP_067696996.1 or WP_067704110.1

15. 3-cis-2-trans-enoyl-CoA isomerase, EC 5.3.3.8
   Hexadecenoyl-CoA (n-C16:1CoA) <=> Trans-Hexadec-2-enoyl-CoA  (cytosol)
   Genes: WP_067685231.1 or WP_067685258.1 or WP_067686769.1 or WP_067688673.1 or WP_067696996.1 or WP_067704110.1 or WP_083970881.1

16. Acyl-CoA dehydrogenase (hexadecanoyl-CoA), EC 1.3.99.3
   FAD + Palmitoyl-CoA (n-C16:0CoA) <=> FADH2 + Trans-Hexadec-2-enoyl-CoA  (cytosol)
   Genes: WP_067685392.1 or WP_067685582.1 or WP_067688011.1 or WP_067688811.1 or WP_067692075.1 or WP_067699706.1 or WP_067701830.1 or WP_083970915.1

17. 3-hydroxyacyl-CoA dehydratase (3-hydroxyhexadecanoyl-CoA), EC 4.2.1.74
   (S)-3-Hydroxyhexadecanoyl-CoA <=> H2O + Trans-Hexadec-2-enoyl-CoA  (cytosol)
   Genes: WP_067685231.1 or WP_067685258.1 or WP_067686769.1 or WP_067688673.1 or WP_067689520.1 or WP_067696996.1 or WP_067704110.1

18. Acetyl-CoA C-acetyltransferase, EC 2.3.1.9
   2 Acetyl-CoA <=> Acetoacetyl-CoA + CoA  (cytosol)
   Genes: WP_067685221.1 or WP_067685236.1 or WP_067688733.1 or WP_067689523.1 or WP_067694776.1 or WP_067698532.1 or WP_067699727.1 or WP_067701526.1 or WP_083970967.1

19. 3-hydroxyacyl-CoA dehydrogenase (acetoacetyl-CoA), EC 1.1.1.35
   Acetoacetyl-CoA + H+ + NADH <=> (S)-3-Hydroxybutanoyl-CoA + NAD+  (cytosol)
   Genes: WP_067685788.1 or WP_067689520.1

20. 3-hydroxyacyl-CoA dehydrogenase (acetoacetyl-CoA), EC 1.1.1.35
   (S)-3-Hydroxybutanoyl-CoA + NAD+ => Acetoacetyl-CoA + H+ + NADH  (cytosol)
   Genes: WP_067689520.1 or WP_083970881.1

21. 3-ketoacyl-CoA thiolase, EC 2.3.1.9
   Acetoacetyl-CoA + CoA => 2 Acetyl-CoA  (cytosol)
   Genes: WP_067694776.1 or WP_067701526.1

22. Acetyl-CoA C-acyltransferase (butanoyl-CoA) (r), EC 2.3.1.9
   Acetyl-CoA + Butanoyl-CoA <=> 3-Oxohexanoyl-CoA + CoA  (cytosol)
   Genes: WP_067685221.1 or WP_067689523.1 or WP_067694776.1 or WP_067699727.1 or WP_067701526.1

23. 3-hydroxyacyl-CoA dehydrogenase (3-oxohexanoyl-CoA), EC 1.1.1.35
   3-Oxohexanoyl-CoA + H+ + NADH <=> (S)-3-Hydroxyhexanoyl-CoA + NAD+  (cytosol)
   Genes: WP_067685788.1 or WP_067689520.1

24. 3-hydroxyacyl-CoA dehydrogenase (3-oxohexanoyl-CoA), EC 1.1.1.35
   (S)-3-Hydroxyhexanoyl-CoA + NAD+ => 3-Oxohexanoyl-CoA + H+ + NADH  (cytosol)
   Genes: WP_067689520.1 or WP_083970881.1

25. Acetyl-CoA C-acyltransferase (hexanoyl-CoA) (r), EC 2.3.1.9
   Acetyl-CoA + Hexanoyl-CoA (n-C6:0CoA) <=> 3-Oxooctanoyl-CoA + CoA  (cytosol)
   Genes: WP_067685221.1 or WP_067689523.1 or WP_067694776.1 or WP_067699727.1 or WP_067701526.1

26. 3-hydroxyacyl-CoA dehydrogenase (3-oxooctanoyl-CoA), EC 1.1.1.35
   3-Oxooctanoyl-CoA + H+ + NADH <=> (S)-3-Hydroxyoctanoyl-CoA + NAD+  (cytosol)
   Genes: WP_067685788.1 or WP_067689520.1

27. 3-hydroxyacyl-CoA dehydrogenase (3-oxooctanoyl-CoA), EC 1.1.1.35
   (S)-3-Hydroxyoctanoyl-CoA + NAD+ => 3-Oxooctanoyl-CoA + H+ + NADH  (cytosol)
   Genes: WP_067689520.1 or WP_083970881.1

28. Acetyl-CoA C-acyltransferase (octanoyl-CoA) (r), EC 2.3.1.9
   Acetyl-CoA + Octanoyl-CoA (n-C8:0CoA) <=> 3-Oxodecanoyl-CoA + CoA  (cytosol)
   Genes: WP_067685221.1 or WP_067689523.1 or WP_067694776.1 or WP_067699727.1 or WP_067701526.1

29. 3-hydroxyacyl-CoA dehydrogenase (3-oxodecanoyl-CoA), EC 1.1.1.35
   3-Oxodecanoyl-CoA + H+ + NADH <=> (S)-3-Hydroxydecanoyl-CoA + NAD+  (cytosol)
   Genes: WP_067685788.1 or WP_067689520.1

30. 3-hydroxyacyl-CoA dehydratase (3-hydroxydecanoyl-CoA), EC 4.2.1.74
   (S)-3-Hydroxydecanoyl-CoA <=> Trans-Dec-2-enoyl-CoA + H2O  (cytosol)
   Genes: WP_067685231.1 or WP_067685258.1 or WP_067686769.1 or WP_067688673.1 or WP_067689520.1 or WP_067696996.1 or WP_067704110.1

31. Acyl-CoA dehydrogenase (decanoyl-CoA), EC 1.3.99.3
   Decanoyl-CoA (n-C10:0CoA) + FAD <=> Trans-Dec-2-enoyl-CoA + FADH2  (cytosol)
   Genes: WP_067685392.1 or WP_067685582.1 or WP_067688011.1 or WP_067688811.1 or WP_067692075.1 or WP_067699706.1 or WP_067701830.1 or WP_083970915.1

32. 3-hydroxyacyl-CoA dehydrogenase (3-oxodecanoyl-CoA), EC 1.1.1.35
   (S)-3-Hydroxydecanoyl-CoA + NAD+ => 3-Oxodecanoyl-CoA + H+ + NADH  (cytosol)
   Genes: WP_067689520.1 or WP_083970881.1

33. Acetyl-CoA C-acyltransferase (dodecanoyl-CoA) (r), EC 2.3.1.9
   Acetyl-CoA + Dodecanoyl-CoA (n-C12:0CoA) <=> 3-Oxotetradecanoyl-CoA + CoA  (cytosol)
   Genes: WP_067689523.1 or WP_067694776.1 or WP_067699727.1 or WP_067701526.1

34. 3-hydroxyacyl-CoA dehydrogenase (3-oxotetradecanoyl-CoA), EC 1.1.1.35
   3-Oxotetradecanoyl-CoA + H+ + NADH <=> (S)-3-Hydroxytetradecanoyl-CoA + NAD+  (cytosol)
   Genes: WP_067685788.1 or WP_067689520.1

35. 3-hydroxyacyl-CoA dehydrogenase (3-oxotetradecanoyl-CoA), EC 1.1.1.35
   (S)-3-Hydroxytetradecanoyl-CoA + NAD+ => 3-Oxotetradecanoyl-CoA + H+ + NADH  (cytosol)
   Genes: WP_067689520.1 or WP_083970881.1

36. Acetyl-CoA C-acyltransferase (tetradecanoyl-CoA) (r), EC 2.3.1.9
   Acetyl-CoA + Tetradecanoyl-CoA (n-C14:0CoA) <=> 3-Oxohexadecanoyl-CoA + CoA  (cytosol)
   Genes: WP_067685221.1 or WP_067689523.1 or WP_067694776.1 or WP_067699727.1 or WP_067701526.1

37. 3-hydroxyacyl-CoA dehydrogenase (3-oxohexadecanoyl-CoA), EC 1.1.1.35
   3-Oxohexadecanoyl-CoA + H+ + NADH <=> (S)-3-Hydroxyhexadecanoyl-CoA + NAD+  (cytosol)
   Genes: WP_067685788.1 or WP_067689520.1

38. 3-hydroxyacyl-CoA dehydrogenase (3-oxohexadecanoyl-CoA), EC 1.1.1.35
   (S)-3-Hydroxyhexadecanoyl-CoA + NAD+ => 3-Oxohexadecanoyl-CoA + H+ + NADH  (cytosol)
   Genes: WP_067689520.1 or WP_083970881.1

39. Acetyl-CoA acyltransferase (hexadecanoyl-CoA), (r)
   3-Oxooctadecanoyl-CoA + CoA <=> Acetyl-CoA + Palmitoyl-CoA (n-C16:0CoA)  (cytosol)
   Genes: WP_067689523.1 or WP_067694776.1 or WP_067699727.1 or WP_067701526.1

40. Acetyl-CoA carboxylase, EC 6.4.1.2
   Acetyl-CoA + ATP + Bicarbonate => ADP + H+ + Malonyl-CoA + Phosphate  (cytosol)

41. Malonyl-CoA-ACP transacylase, EC 2.3.1.86
   Acyl carrier protein + Malonyl-CoA <=> CoA + Malonyl-[acyl-carrier protein]  (cytosol)
   Genes: WP_067683732.1 or WP_067701270.1

42. Beta-ketoacyl-ACP synthase, EC 2.3.1.86
   Acetyl-ACP + H+ + Malonyl-[acyl-carrier protein] => Acyl carrier protein + Acetoacetyl-ACP + CO2  (cytosol)
   Genes: WP_067683738.1 or WP_067687393.1 or WP_067695902.1

43. Acetyl-CoA ACP transacylase, EC 2.3.1.86
   Acyl carrier protein + Acetyl-CoA <=> Acetyl-ACP + CoA  (cytosol)
   Genes: WP_067687393.1 or WP_067695902.1

44. Beta-ketoacyl-ACP synthase (2), EC 2.3.1.180
   Acetyl-CoA + H+ + Malonyl-[acyl-carrier protein] => Acetoacetyl-ACP + CO2 + CoA  (cytosol)
   Genes: WP_067687393.1 or WP_067695902.1

45. 3-hydroxy-myristoyl-ACP synthesis
   Dodecanoyl-ACP (n-C12:0ACP) + 2 H+ + Malonyl-[acyl-carrier protein] + NADPH => (R)-3-Hydroxytetradecanoyl-[acyl-carrier protein] + Acyl carrier protein + CO2 + NADP+  (cytosol)
   Genes: WP_067683738.1 and WP_067697190.1

46. Malonyl-ACP decarboxylase, EC 4.1.1.87
   H+ + Malonyl-[acyl-carrier protein] => Acetyl-ACP + CO2  (cytosol)
   Genes: WP_067687393.1 or WP_067687395.1 or WP_067695902.1

47. Acetyl-CoA C-acyltransferase (decanoyl-CoA) (r), EC 2.3.1.9
   3-Oxododecanoyl-CoA + CoA => Acetyl-CoA + Decanoyl-CoA (n-C10:0CoA)  (cytosol)
   Genes: WP_067689523.1 or WP_067694776.1 or WP_067699727.1 or WP_067701526.1

48. 3-hydroxyacyl-CoA dehydrogenase (3-oxododecanoyl-CoA), EC 1.1.1.35
   3-Oxododecanoyl-CoA + H+ + NADH <=> (S)-3-Hydroxydodecanoyl-CoA + NAD+  (cytosol)
   Genes: WP_067685788.1 or WP_067689520.1

49. 3-hydroxyacyl-CoA dehydrogenase (3-oxododecanoyl-CoA), EC 1.1.1.35
   (S)-3-Hydroxydodecanoyl-CoA + NAD+ => 3-Oxododecanoyl-CoA + H+ + NADH  (cytosol)
   Genes: WP_067689520.1 or WP_083970881.1

50. 3-hydroxyacyl-CoA dehydrogenase (3-oxooctadecanoyl-CoA), peroxisomal, EC 1.1.1.35
   3-Oxooctadecanoyl-CoA + H+ + NADH <=> (S)-3-Hydroxyoctadecanoyl-CoA + NAD+  (cytosol)
   Genes: WP_067685788.1 or WP_067689520.1

51. 3-hydroxyacyl-CoA dehydrogenase (3-oxooctadecanoyl-CoA), EC 1.1.1.35
   (S)-3-Hydroxyoctadecanoyl-CoA + NAD+ => 3-Oxooctadecanoyl-CoA + H+ + NADH  (cytosol)
   Genes: WP_067689520.1 or WP_083970881.1

Genes: WP_067685221.1, WP_067685236.1, WP_067688733.1, WP_067689523.1, WP_067694776.1, WP_067698532.1, WP_067699727.1, WP_067701526.1, WP_083970967.1, WP_067685392.1, WP_067685582.1, WP_067688011.1, WP_067688811.1, WP_067692075.1, WP_067699706.1, WP_067701830.1, WP_083970915.1, WP_067687393.1, WP_067695902.1, WP_067685231.1, WP_067685258.1, WP_067686769.1, WP_067688673.1, WP_067696996.1, WP_067704110.1, WP_083970881.1, WP_067689520.1, WP_083972254.1, WP_067685788.1, WP_067683738.1, WP_067697190.1, WP_067687395.1, WP_067683732.1, WP_067701270.1

Subsystem: Membrane Lipid Metabolism